AMP biosynthesis via de novo pathway in Maribacter algarum (ex Zhang et al. 2020)

Class: Purine metabolism. Proteins placed by automatic annotation (unreviewed entries).

Sub-pathway: AMP from IMP
Step 1 of 2: adenylosuccinate synthase (EC 6.3.4.4). Genes: purA (FEE95_18595, A0A5S3PI35)
  IMP + L-aspartate + GTP = N(6)-(1,2-dicarboxyethyl)-AMP + GDP + phosphate + 2 H(+) [RHEA:15753]
Step 2 of 2: adenylosuccinate lyase (EC 4.3.2.2). Genes: purB (FEE95_17360, A0A5S3PHB0)
  (2S)-2-[5-amino-1-(5-phospho-beta-D-ribosyl)imidazole-4-carboxamido]succinate = 5-amino-1-(5-phospho-beta-D-ribosyl)imidazole-4-carboxamide + fumarate [RHEA:23920]
  N(6)-(1,2-dicarboxyethyl)-AMP = fumarate + AMP [RHEA:16853]
